EMBL GEMs Mariniphaga anaerophila DSM 26910: Fructose and mannose metabolism
Organism: Mariniphaga anaerophila DSM 26910
3 reactions and 4 genes.
The model file names no subsystems; reactions are grouped by the subsystem or pathway that their identifiers have in BiGG, VMH, KEGG or MetaCyc, so a group may be only a fragment of its pathway.

1. Mannose 1 phosphate guanylyltransferase (MAN1PT), EC 2.7.7.13
   GTP + H+ + D-Mannose 1-phosphate → GDP-D-mannose + Diphosphate  (cytosol)
   Genes: WP_073000183.1

2. L-rhamnose transport via proton symport (RMNt)
   H+ [extracellular space] + L-Rhamnose [extracellular space] → H+ [cytosol] + L-Rhamnose [cytosol]
   Genes: WP_073001621.1

3. D sorbitol dehydrogenase  D fructose producing (SBTD_D2), EC 1.1.1.15
   NAD+ + D-Sorbitol → D-Fructose + H+ + NADH  (cytosol)
   Genes: WP_072998383.1 or WP_083570565.1

Genes: WP_073000183.1, WP_073001621.1, WP_072998383.1, WP_083570565.1